Organism: Odontophorus gujanensis. Proteins placed by automatic annotation (unreviewed entries).

Sub-pathway: pyruvate from L-alanine
Step 1 of 1: alanine transaminase (EC 2.6.1.2). Genes: Gpt2 (ODOGUJ_R09515, A0A7K9YGI9)
  L-alanine + 2-oxoglutarate = pyruvate + L-glutamate [RHEA:19453]

Pathway: L-alanine degradation via transaminase pathway (amino-acid degradation) in Odontophorus gujanensis.
